A KEGG organism pathway
Organism: Pseudomonas vanderleydeniana (Prokaryotes > Bacteria > other Gammaproteobacteria > Pseudomonas)
Derived from the reference map by orthology, which does not show that the pathway is active here.

## Interactions and regulation (reference wiring, genes placed by orthology)
  Key: -> activation, -| inhibition, => induced expression, =| repressed expression, --- binding, -+- dissociation, ..> indirect effect, -/- lost interaction, ... state change.
  HU752_002365 [cheA] group (HU752_002365 [cheA], HU752_009255 [cheA], HU752_015050 [cheA], HU752_015085 [cheA]) -> HU752_002375 [cheY]/HU752_009245 [cheY]/HU752_015075 [cheY]; HU752_002340 [cheB] group (HU752_002340 [cheB], HU752_009260 [cheB], HU752_015020 [cheB], HU752_015110 [cheB], HU752_017095 [cheB]); HU752_006005 [cheV]/HU752_010155 [cheV]/HU752_025905 [cheV] (phosphorylation)
  HU752_002340 [cheB] group -> HU752_001665 [mcp] group (HU752_001665 [mcp], HU752_002360 [mcp], HU752_002380 [mcp], HU752_002780 [mcp], HU752_002890 [mcp], HU752_004065 [mcp], HU752_004220 [mcp], HU752_005405 [mcp], HU752_005655 [mcp], HU752_006050 [mcp], HU752_008175 [mcp], HU752_008400 [mcp], HU752_008775 [mcp], HU752_009925 [mcp], HU752_012020 [mcp], HU752_012435 [mcp], HU752_012690 [mcp], HU752_013695 [mcp], HU752_013940 [mcp], HU752_014990 [mcp], HU752_015045 [mcp], HU752_015070 [mcp], HU752_015090 [mcp], HU752_015135 [mcp], HU752_016205 [mcp], HU752_016310 [mcp], HU752_017035 [mcp], HU752_017270 [mcp], HU752_017460 [mcp], HU752_017615 [mcp], HU752_019350 [mcp], HU752_019915 [mcp], HU752_020355 [mcp], HU752_021505 [mcp], HU752_021830 [mcp], HU752_022910 [mcp], HU752_022915 [mcp], HU752_026155 [mcp], HU752_026190 [mcp], HU752_028275 [mcp], HU752_028345 [mcp], HU752_028950 [mcp], HU752_030130 [mcp], HU752_031580 [mcp], HU752_031645 [mcp]); HU752_005985 [aer] group (HU752_005985 [aer], HU752_013915 [aer], HU752_019920 [aer], HU752_023750 [aer]) (demethylation, inhibition)
  HU752_005985 [aer] group -> the complex of HU752_002355 [cheW] group (HU752_002355 [cheW], HU752_009280 [cheW], HU752_009285 [cheW], HU752_015035 [cheW], HU752_015040 [cheW], HU752_015095 [cheW]) + HU752_002365 [cheA] group
  HU752_001665 [mcp] group -> the complex of HU752_002355 [cheW] group + HU752_002365 [cheA] group
  HU752_002375 [cheY]/HU752_009245 [cheY]/HU752_015075 [cheY] ..> the complex of fliN + fliM + fliG
  the complex of fliN + fliM + fliG ..> the complex of motA/HU752_009265 [motA] + motB/motD
  cheD/HU752_002345 [cheD]/HU752_015025 [cheD] -> HU752_001665 [mcp] group; HU752_005985 [aer] group
  cheR group (cheR, HU752_002350 [cheR], HU752_015030 [cheR], HU752_015100 [cheR], HU752_017100 [cheR]) -> HU752_001665 [mcp] group; HU752_005985 [aer] group (methylation, inhibition)
  HU752_009250 [cheZ] -| HU752_002375 [cheY]/HU752_009245 [cheY]/HU752_015075 [cheY] (dephosphorylation)
  fliN -| HU752_002375 [cheY]/HU752_009245 [cheY]/HU752_015075 [cheY] (dephosphorylation)
  D-Ribose -> HU752_014300 [rbsB]/HU752_021185 [rbsB]
  Dipeptide -> HU752_000145 [dppA] group (HU752_000145 [dppA], HU752_005530 [dppA], HU752_005540 [dppA], HU752_005545 [dppA], HU752_005550 [dppA])

## Genes
  HU752_001665: methyl-accepting chemotaxis protein [K03406]
  HU752_002360: MCP four helix bundle domain-containing protein [K03406]
  HU752_002380: chemotaxis protein [K03406]
  HU752_002780: methyl-accepting chemotaxis protein [K03406]
  HU752_002890: methyl-accepting chemotaxis protein [K03406]
  HU752_004065: methyl-accepting chemotaxis protein [K03406]
  HU752_004220: methyl-accepting chemotaxis protein [K03406]
  HU752_005405: methyl-accepting chemotaxis protein [K03406]
  HU752_005655: methyl-accepting chemotaxis protein [K03406]
  HU752_006050: methyl-accepting chemotaxis protein [K03406]
  HU752_008175: methyl-accepting chemotaxis protein [K03406]
  HU752_008400: cache domain-containing protein [K03406]
  HU752_008775: methyl-accepting chemotaxis protein [K03406]
  HU752_009925: methyl-accepting chemotaxis protein [K03406]
  HU752_012020: methyl-accepting chemotaxis protein [K03406]
  HU752_012435: methyl-accepting chemotaxis protein [K03406]
  HU752_012690: methyl-accepting chemotaxis protein [K03406]
  HU752_013695: methyl-accepting chemotaxis protein [K03406]
  HU752_013940: methyl-accepting chemotaxis protein [K03406]
  HU752_014990: methyl-accepting chemotaxis protein [K03406]
  HU752_015045: methyl-accepting chemotaxis protein [K03406]
  HU752_015070: chemotaxis protein [K03406]
  HU752_015090: MCP four helix bundle domain-containing protein [K03406]
  HU752_015135: methyl-accepting chemotaxis protein [K03406]
  HU752_016205: methyl-accepting chemotaxis protein [K03406]
  HU752_016310: methyl-accepting chemotaxis protein [K03406]
  HU752_017035: PAS domain-containing methyl-accepting chemotaxis protein [K03406]
  HU752_017270: methyl-accepting chemotaxis protein [K03406]
  HU752_017460: methyl-accepting chemotaxis protein [K03406]
  HU752_017615: methyl-accepting chemotaxis protein [K03406]
  HU752_019350: methyl-accepting chemotaxis protein [K03406]
  HU752_019915: methyl-accepting chemotaxis protein [K03406]
  HU752_020355: methyl-accepting chemotaxis protein [K03406]
  HU752_021505: methyl-accepting chemotaxis protein [K03406]
  HU752_021830: methyl-accepting chemotaxis protein [K03406]
  HU752_022910: cache domain-containing protein [K03406]
  HU752_022915: methyl-accepting chemotaxis protein [K03406]
  HU752_026155: PAS domain-containing methyl-accepting chemotaxis protein [K03406]
  HU752_026190: methyl-accepting chemotaxis protein [K03406]
  HU752_028275: methyl-accepting chemotaxis protein [K03406]
  HU752_028345: PAS domain-containing methyl-accepting chemotaxis protein [K03406]
  HU752_028950: methyl-accepting chemotaxis protein [K03406]
  HU752_030130: methyl-accepting chemotaxis protein [K03406]
  HU752_031580: methyl-accepting chemotaxis protein [K03406]
  HU752_031645: methyl-accepting chemotaxis protein [K03406]
  HU752_005985: methyl-accepting chemotaxis protein [K03776]
  HU752_013915: methyl-accepting chemotaxis protein [K03776]
  HU752_019920: methyl-accepting chemotaxis protein [K03776]
  HU752_023750: methyl-accepting chemotaxis protein [K03776]
  HU752_014300: sugar ABC transporter substrate-binding protein [K10439]
  HU752_021185: sugar ABC transporter substrate-binding protein [K10439]
  HU752_000145: ABC transporter substrate-binding protein [K12368]
  HU752_005530: ABC transporter substrate-binding protein [K12368]
  HU752_005540: ABC transporter substrate-binding protein [K12368]
  HU752_005545: ABC transporter substrate-binding protein [K12368]
  HU752_005550: ABC transporter substrate-binding protein [K12368]
  HU752_002365: chemotaxis protein CheA [K03407; EC 2.7.13.3]
  HU752_009255: chemotaxis protein CheA [K03407; EC 2.7.13.3]
  HU752_015050: chemotaxis protein CheA [K03407; EC 2.7.13.3]
  HU752_015085: chemotaxis protein CheA [K03407; EC 2.7.13.3]
  HU752_002355: chemotaxis protein CheW [K03408]
  HU752_009280: chemotaxis protein CheW [K03408]
  HU752_009285: chemotaxis protein CheW [K03408]
  HU752_015035: chemotaxis protein CheW [K03408]
  HU752_015040: chemotaxis protein CheW [K03408]
  HU752_015095: chemotaxis protein CheW [K03408]
  HU752_002375: response regulator [K03413]
  HU752_009245: chemotaxis response regulator CheY [K03413]
  HU752_015075: response regulator [K03413]
  HU752_009250: protein phosphatase CheZ [K03414]
  HU752_002340: chemotaxis response regulator protein-glutamate methylesterase [K03412; EC 3.1.1.61, 3.5.1.44]
  HU752_009260: chemotaxis response regulator protein-glutamate methylesterase [K03412; EC 3.1.1.61, 3.5.1.44]
  HU752_015020: chemotaxis response regulator protein-glutamate methylesterase [K03412; EC 3.1.1.61, 3.5.1.44]
  HU752_015110: chemotaxis response regulator protein-glutamate methylesterase [K03412; EC 3.1.1.61, 3.5.1.44]
  HU752_017095: chemotaxis protein CheB [K03412; EC 3.1.1.61, 3.5.1.44]
  HU752_006005: chemotaxis protein [K03415]
  HU752_010155: chemotaxis protein CheV [K03415]
  HU752_025905: chemotaxis protein CheV [K03415]
  HU752_002345: chemotaxis protein CheD [K03411; EC 3.5.1.44]
  HU752_015025: chemotaxis protein CheD [K03411; EC 3.5.1.44]
  cheD (HU752_015105): chemoreceptor glutamine deamidase CheD [K03411; EC 3.5.1.44]
  HU752_002350: protein-glutamate O-methyltransferase CheR [K00575; EC 2.1.1.80]
  HU752_015030: protein-glutamate O-methyltransferase CheR [K00575; EC 2.1.1.80]
  HU752_015100: SAM-dependent methyltransferase [K00575; EC 2.1.1.80]
  HU752_017100: protein-glutamate O-methyltransferase CheR [K00575; EC 2.1.1.80]
  cheR (HU752_025900): protein-glutamate O-methyltransferase CheR [K00575; EC 2.1.1.80]
  fliG (HU752_009145): flagellar motor switch protein FliG [K02410]
  fliM (HU752_009190): flagellar motor switch protein FliM [K02416]
  fliN (HU752_009195): flagellar motor switch protein FliN [K02417]
  motA (HU752_003565): flagellar motor stator protein MotA [K02556]
  HU752_009265: flagellar motor protein [K02556]
  motB (HU752_003570): flagellar motor protein MotB [K02557]
  motD (HU752_009270): flagellar motor protein MotD [K02557]

This pathway is Bacterial chemotaxis - Pseudomonas vanderleydeniana.
KEGG pathway pvw02030
Class: Cellular Processes > Cell motility
